Protoheme biosynthesis in Planococcus salinus

Class: Porphyrin-containing compound metabolism. Proteins placed by automatic annotation (unreviewed entries).

Member: coproporphyrinogen III oxidase (coproporphyrin-forming) (EC 1.3.3.15). Genes: EEX84_12615 (A0A3M8P4T8), hemY (EEX84_09965, A0A3M8P7J6)
  coproporphyrinogen III + 3 O2 = coproporphyrin III + 3 H2O2 [RHEA:43436]
Member: coproporphyrin ferrochelatase (EC 4.99.1.9). Genes: hemH (EEX84_09970, A0A3M8P713)
  Fe-coproporphyrin III + 2 H(+) = coproporphyrin III + Fe(2+) [RHEA:49572]
